Organism: Setaria italica
Source: MapMan bin assignment (PLAZA 5.0)

Genes assigned to this bin (1):
- Seita.3G304000

MapMan bin: Photosynthesis > photophosphorylation > photosystem I > PS-I complex > component PsaL
Identifier: 1.1.4.2.12
Parent bin: Photosynthesis > photophosphorylation > photosystem I > PS-I complex
